Carbon fixation in photosynthetic organisms - Neisseria bacilliformis
KEGG pathway nbc00710
Organism: Neisseria bacilliformis (Prokaryotes > Bacteria > Betaproteobacteria > Neisseria)
The steps and any description are KEGG's general ones. This genome's genes are matched to them by orthology.
Class: Metabolism > Energy metabolism

## Reductive pentose phosphate cycle (Calvin cycle) (module M00165, partly present)
Step 1: CO2 + D-Ribulose 1,5-bisphosphate => 3-Phospho-D-glycerate. Reaction R00024. No gene is listed for this step.
Step 2: 3-Phospho-D-glycerate => 3-Phospho-D-glyceroyl phosphate. ATP + 3-Phospho-D-glycerate <=> ADP + 3-Phospho-D-glyceroyl phosphate (R01512, EC 2.7.2.3). Catalysed by phosphoglycerate kinase: H3L91_09550.
Step 3: 3-Phospho-D-glyceroyl phosphate => D-Glyceraldehyde 3-phosphate. D-Glyceraldehyde 3-phosphate + Orthophosphate + NAD+ <=> 3-Phospho-D-glyceroyl phosphate + NADH + H+ (R01061, EC 1.2.1.12). Catalysed by glyceraldehyde 3-phosphate dehydrogenase (phosphorylating): gap (H3L91_01150).
Step 4: D-Glyceraldehyde 3-phosphate <=> Glycerone phosphate (R01015, EC 5.3.1.1). Catalysed by triosephosphate isomerase (TIM): H3L91_06400.
Step 5: D-Glyceraldehyde 3-phosphate + Glycerone phosphate => D-Fructose 1,6-bisphosphate. D-Fructose 1,6-bisphosphate <=> Glycerone phosphate + D-Glyceraldehyde 3-phosphate (R01068, EC 4.1.2.13). Catalysed by fructose-bisphosphate aldolase, class II: H3L91_01840.
Step 6: D-Fructose 1,6-bisphosphate => D-Fructose 6-phosphate. D-Fructose 1,6-bisphosphate + H2O <=> D-Fructose 6-phosphate + Orthophosphate (R00762, EC 3.1.3.11). Catalysed by fructose-1,6-bisphosphatase I: H3L91_08615.
Step 7: D-Fructose 6-phosphate + D-Glyceraldehyde 3-phosphate <=> D-Erythrose 4-phosphate + D-Xylulose 5-phosphate (R01067, EC 2.2.1.1). Catalysed by transketolase: tkt (H3L91_08445).
Step 8: D-Erythrose 4-phosphate + Glycerone phosphate => Sedoheptulose 1,7-bisphosphate. Sedoheptulose 1,7-bisphosphate <=> Glycerone phosphate + D-Erythrose 4-phosphate (R01829, EC 4.1.2.13). Catalysed by fructose-bisphosphate aldolase, class II: H3L91_01840.
Step 9: From the product of step 7: D-Erythrose 4-phosphate + D-Fructose 6-phosphate => Sedoheptulose 7-phosphate + D-Glyceraldehyde 3-phosphate. Sedoheptulose 7-phosphate + D-Glyceraldehyde 3-phosphate <=> D-Erythrose 4-phosphate + D-Fructose 6-phosphate (R08575, EC 2.2.1.2). Catalysed by transaldolase: tal (H3L91_02650).
Step 10: From the product of step 8: Sedoheptulose 1,7-bisphosphate => Sedoheptulose 7-phosphate. Reaction R01845. No gene is listed for this step.
Step 11: Sedoheptulose 7-phosphate + D-Glyceraldehyde 3-phosphate <=> D-Ribose 5-phosphate + D-Xylulose 5-phosphate (R01641, EC 2.2.1.1). Catalysed by transketolase: tkt.
Step 12: D-Ribose 5-phosphate <=> D-Ribulose 5-phosphate (R01056, EC 5.3.1.6). Catalysed by ribose 5-phosphate isomerase A: rpiA (H3L91_01245).
Step 13: From the product of step 11: D-Xylulose 5-phosphate => D-Ribulose 5-phosphate. D-Ribulose 5-phosphate <=> D-Xylulose 5-phosphate (R01529, EC 5.1.3.1). Catalysed by ribulose-phosphate 3-epimerase: rpe (H3L91_03355).
Step 14: D-Ribulose 5-phosphate => D-Ribulose 1,5-bisphosphate. Reaction R01523. No gene is listed for this step.

## Further reactions
  Oxaloacetate => (S)-Malate. (S)-Malate + NAD+ <=> Oxaloacetate + NADH + H+ (R00342, EC 1.1.1.37). Catalysed by malate dehydrogenase: H3L91_07125.
  (S)-Malate <=> Pyruvate + CO2. (S)-Malate + NADP+ <=> Pyruvate + CO2 + NADPH + H+ (R00216, EC 1.1.1.40). Catalysed by malate dehydrogenase (oxaloacetate-decarboxylating)(NADP+): H3L91_07565.
